Myo-inositol degradation into D-glucuronate in Mystacornis crossleyi

Class: Polyol metabolism. Proteins placed by automatic annotation (unreviewed entries).

Sub-pathway: D-glucuronate from myo-inositol
Step 1 of 1: inositol oxygenase (EC 1.13.99.1). Genes: Miox (MYSCRO_R01615, A0A7L2SND6)
  myo-inositol + O2 = D-glucuronate + H2O + H(+) [RHEA:23696]
